One subsystem of EMBL GEMs Haematospirillum jordaniae H5569, a genome-scale metabolic model of Haematospirillum jordaniae H5569: 23 reactions and 19 genes.
The model file names no subsystems; reactions are grouped by the subsystem or pathway that their identifiers have in BiGG, VMH, KEGG or MetaCyc, so a group may be only a fragment of its pathway.

1. Acetylglutamate kinase, EC 2.7.2.8
   N-Acetyl-L-glutamate + ATP → N-Acetyl-L-glutamyl 5-phosphate + ADP  (cytosol)
   Genes: WP_066132726.1

2. N-acetyl-g-glutamyl-phosphate reductase, EC 1.2.1.38
   N-Acetyl-L-glutamate 5-semialdehyde + NADP+ + Phosphate ⇌ N-Acetyl-L-glutamyl 5-phosphate + H+ + NADPH  (cytosol)
   Genes: argC [WP_066132724_1]

3. Acetylornithine transaminase, EC 2.6.1.11
   N2-Acetyl-L-ornithine + 2-Oxoglutarate ⇌ N-Acetyl-L-glutamate 5-semialdehyde + L-Glutamate  (cytosol)
   Genes: AY555_RS01950 [WP_066132729_1]

4. Glutamate 5-kinase, EC 2.7.2.11
   ATP + L-Glutamate → ADP + L-Glutamate 5-phosphate  (cytosol)
   Genes: proB [WP_066132745_1]

5. Glutamate-5-semialdehyde dehydrogenase, EC 1.2.1.41
   L-Glutamate 5-phosphate + H+ + NADPH → L-Glutamate 5-semialdehyde + NADP+ + Phosphate  (cytosol)
   Genes: WP_082811802.1

6. L-glutamate 5-semialdehyde dehydratase (spontaneous)
   L-Glutamate 5-semialdehyde → 1-Pyrroline-5-carboxylate + H+ + H2O  (cytosol)
   Genes: none (spontaneous)

7. 1-pyrroline-5-carboxylate dehydrogenase, EC 1.5.1.12
   1-Pyrroline-5-carboxylate + 2 H2O + NAD+ → L-Glutamate + H+ + NADH  (cytosol)
   Genes: putA [WP_082811786_1]

8. Pyrroline-5-carboxylate reductase, EC 1.5.1.2
   1-Pyrroline-5-carboxylate + 2 H+ + NADPH → NADP+ + L-Proline  (cytosol)
   Genes: WP_082811865.1

9. Proline dehydrogenase, EC 1.5.99.8
   FAD + L-Proline → 1-Pyrroline-5-carboxylate + FADH2 + H+  (cytosol)
   Genes: putA [WP_082811786_1]

10. Adenosylmethionine decarboxylase, EC 4.1.1.50
   S-Adenosyl-L-methionine + H+ → S-Adenosylmethioninamine + CO2  (cytosol)

11. Spermidine synthase, EC 2.5.1.16
   S-Adenosylmethioninamine + Putrescine → 5-Methylthioadenosine + H+ + Spermidine  (cytosol)
   Genes: speE [WP_066135218_1]

12. Methylthioadenosine nucleosidase, EC 3.2.2.9
   5-Methylthioadenosine + H2O → 5-Methylthio-D-ribose + Adenine  (cytosol)
   Genes: AY555_RS10430 [WP_066137075_1]

13. Carbamoyl-phosphate synthase (glutamine-hydrolysing), EC 6.3.5.5
   2 ATP + L-Glutamine + H2O + Bicarbonate → 2 ADP + Carbamoyl phosphate + L-Glutamate + 2 H+ + Phosphate  (cytosol)
   Genes: carA [WP_066132377_1] or carB [WP_066132380_1] or (carA [WP_066132377_1] and carB [WP_066132380_1])

14. Ornithine carbamoyltransferase, EC 2.1.3.3
   Carbamoyl phosphate + Ornithine ⇌ L-Citrulline + H+ + Phosphate  (cytosol)
   Genes: argF [WP_066132732_1]

15. Argininosuccinate synthase, EC 6.3.4.5
   L-Aspartate + ATP + L-Citrulline → AMP + N(omega)-(L-Arginino)succinate + H+ + Diphosphate  (cytosol)
   Genes: AY555_RS09800 [WP_066136196_1]

16. Argininosuccinate lyase, EC 4.3.2.1
   N(omega)-(L-Arginino)succinate ⇌ L-Arginine + Fumarate  (cytosol)
   Genes: argH [WP_066136193_1]

17. Arginine decarboxylase, EC 4.1.1.19
   L-Arginine + H+ → Agmatine + CO2  (cytosol)

18. Agmatinase, EC 3.5.3.11
   Agmatine + H2O → Putrescine + Urea  (cytosol)
   Genes: speB [WP_066137103_1]

19. Ornithine cyclodeaminase, EC 4.3.1.12
   Ornithine → Ammonium + L-Proline  (cytosol)
   Genes: AY555_RS11280 [WP_066137356_1]

20. Ornithine Decarboxylase, EC 4.1.1.17
   H+ + Ornithine → CO2 + Putrescine  (cytosol)
   Genes: AY555_RS07305 [WP_066136766_1] or AY555_RS07360 [WP_082811914_1]

21. Ornithine transaminase, EC 2.6.1.13
   2-Oxoglutarate + Ornithine → L-Glutamate + L-Glutamate 5-semialdehyde  (cytosol)
   Genes: AY555_RS01950 [WP_066132729_1]

22. Succinate-semialdehyde dehydrogenase (NAD), EC 1.2.1.24
   H2O + NAD+ + Succinic semialdehyde → 2 H+ + NADH + Succinate  (cytosol)
   Genes: AY555_RS10390 [WP_066137059_1]

23. Succinate-semialdehyde dehydrogenase (NADP), EC 1.2.1.79
   H2O + NADP+ + Succinic semialdehyde → 2 H+ + NADPH + Succinate  (cytosol)
   Genes: AY555_RS10390 [WP_066137059_1]

Subsystem: Arginine and proline metabolism